AGORA2 Virgibacillus senegalensis SK 1: Histidine metabolism
Organism: Virgibacillus senegalensis SK 1
16 reactions and 18 genes.

1. ATP phosphoribosyltransferase (ATPPRT), EC 2.4.2.17
   ATP + 5-Phospho-alpha-D-ribose 1-diphosphate → Diphosphate + 1-(5-Phosphoribosyl)-ATP  (cytosol)
   Genes: BN1067_RS14355 or (unknown gene and BN1067_RS14360)

2. phosphoribosyl-ATP pyrophosphatase (PRATPP), EC 3.6.1.31
   H2O + 1-(5-Phosphoribosyl)-ATP → H+ + Diphosphate + 1-(5-Phosphoribosyl)-AMP  (cytosol)
   Genes: BN1067_RS14325 and BN1067_RS14325

3. phosphoribosyl-AMP cyclohydrolase (PRAMPC), EC 3.5.4.19
   H2O + 1-(5-Phosphoribosyl)-AMP → 1-(5-Phosphoribosyl)-5-[(5-phosphoribosylamino)methylideneamino]imidazole-4-carboxamide  (cytosol)
   Genes: BN1067_RS14325 and BN1067_RS14325

4. 1-(5-phosphoribosyl)-5-[(5-phosphoribosylamino)methylideneamino)imidazole-4-carboxamide isomerase (PRMICI), EC 5.3.1.16
   1-(5-Phosphoribosyl)-5-[(5-phosphoribosylamino)methylideneamino]imidazole-4-carboxamide ⇌ 5-[(5-phospho-1-deoxyribulos-1-ylamino)methylideneamino]-1-(5-phosphoribosyl)imidazole-4-carboxamide  (cytosol)
   Genes: BN1067_RS14335

5. Imidazole-glycerol-3-phosphate synthase (IG3PS), EC 2.4.2.-
   L-glutamine + 5-[(5-phospho-1-deoxyribulos-1-ylamino)methylideneamino]-1-(5-phosphoribosyl)imidazole-4-carboxamide → 5-Amino-1-(5-Phospho-D-ribosyl)imidazole-4-carboxamide + D-erythro-1-(Imidazol-4-yl)glycerol 3-phosphate + L-glutamate + H+  (cytosol)
   Genes: BN1067_RS14340 and BN1067_RS14330

6. imidazoleglycerol-phosphate dehydratase (IGPDH), EC 4.2.1.19
   D-erythro-1-(Imidazol-4-yl)glycerol 3-phosphate → H2O + 3-(Imidazol-4-yl)-2-oxopropyl phosphate  (cytosol)
   Genes: BN1067_RS14345

7. Histidinol-phosphate aminotransferase (EC 2.6.1.9) (HSTPTr)
   2-Oxoglutarate + L-Histidinol phosphate ⇌ L-glutamate + 3-(Imidazol-4-yl)-2-oxopropyl phosphate  (cytosol)
   Genes: BN1067_RS13675 and BN1067_RS13675

8. histidinol-phosphatase (HISTP), EC 3.1.3.15
   H2O + L-Histidinol phosphate → L-Histidinol + phosphate  (cytosol)
   Genes: BN1067_RS14365

9. L-histidinol:NAD+ oxidoreductase (HISTDOX)
   L-Histidinol + NAD+ ⇌ H+ + L-Histidinal + NADH  (cytosol)
   Genes: BN1067_RS14350

10. L-histidinal:NAD+ oxidoreductase (HISTLOX)
   H2O + L-Histidinal + NAD+ → 2 H+ + L-histidine + NADH  (cytosol)
   Genes: BN1067_RS14350

11. Histidase (HISD), EC 4.3.1.3
   L-histidine → Ammonium + Urocanate  (cytosol)
   Genes: BN1067_RS02620

12. Urocanase (URCN), EC 4.2.1.49
   H2O + Urocanate → 4-Imidazolone-5-propanoate  (cytosol)
   Genes: BN1067_RS02615

13. Imidazolonepropionase (IZPN), EC 3.5.2.7
   4-Imidazolone-5-propanoate + H2O → N-Formimidoyl-L-glutamate + H+  (cytosol)
   Genes: BN1067_RS02610

14. formimidoylglutamase (FGLU), EC 3.5.3.8
   N-Formimidoyl-L-glutamate + H2O + H+ → Formamide + L-glutamate  (cytosol)
   Genes: BN1067_RS02605

15. Imidazole Acetaldeyde Dehydrogenase (IMACTD), EC 1.2.1.3
   H2O + imidazole-4-acetaldehyde + NAD+ → 2 H+ + imidazol-4-ylacetate + NADH  (cytosol)
   Genes: BN1067_RS08870 or BN1067_RS01045 or BN1067_RS18060

16. iad[c] amidohydrolase (INHINDH), EC 3.5.1.4
   H2O + Indole-3-acetamide → indole-3-acetate + Ammonium  (cytosol)
   Genes: BN1067_RS03285

Genes: BN1067_RS14355, BN1067_RS14360, BN1067_RS02605, BN1067_RS02620, BN1067_RS14350, BN1067_RS14365, BN1067_RS13675, BN1067_RS14340, BN1067_RS14330, BN1067_RS14345, BN1067_RS08870, BN1067_RS01045, BN1067_RS18060, BN1067_RS03285, BN1067_RS02610, BN1067_RS14325, BN1067_RS14335, BN1067_RS02615